Inositol phosphate metabolism - Legionella fallonii
KEGG pathway lfa00562
Organism: Legionella fallonii (Prokaryotes > Bacteria > other Gammaproteobacteria > Legionella)
The steps and any description are KEGG's general ones. This genome's genes are matched to them by orthology.
Class: Metabolism > Carbohydrate metabolism

Reactions
- 1D-myo-Inositol 3-phosphate => myo-Inositol. 1D-myo-Inositol 3-phosphate + H2O <=> myo-Inositol + Orthophosphate (R01187, EC 3.1.3.25). Catalysed by myo-inositol-1(or 4)-monophosphatase: suhB (LFA_1780).
- Inositol 1-phosphate => myo-Inositol. Inositol 1-phosphate + H2O <=> myo-Inositol + Orthophosphate (R01185, EC 3.1.3.25). Catalysed by myo-inositol-1(or 4)-monophosphatase: suhB.
- myo-Inositol <=> 2,4,6/3,5-Pentahydroxycyclohexanone. myo-Inositol + NAD+ <=> 2,4,6/3,5-Pentahydroxycyclohexanone + NADH + H+ (R01183, EC 1.1.1.18). Catalysed by myo-inositol 2-dehydrogenase / D-chiro-inositol 1-dehydrogenase: yrbE (LFA_1673).
- 2,4,6/3,5-Pentahydroxycyclohexanone <=> 3D-3,5/4-Trihydroxycyclohexane-1,2-dione. 2,4,6/3,5-Pentahydroxycyclohexanone <=> 3D-3,5/4-Trihydroxycyclohexane-1,2-dione + H2O (R02782, EC 4.2.1.44). Catalysed by inosose dehydratase: iolE (LFA_1670).
- 3D-3,5/4-Trihydroxycyclohexane-1,2-dione => 5-Deoxy-D-glucuronate. 3D-3,5/4-Trihydroxycyclohexane-1,2-dione + H2O <=> 5-Deoxy-D-glucuronate (R08603, EC 3.7.1.22). Catalysed by 3D-(3,5/4)-trihydroxycyclohexane-1,2-dione acylhydrolase (decyclizing): iolD (LFA_1671).
- 2-Deoxy-5-keto-D-gluconic acid => 2-Deoxy-5-keto-D-gluconic acid 6-phosphate. 2-Deoxy-5-keto-D-gluconic acid + ATP <=> 2-Deoxy-5-keto-D-gluconic acid 6-phosphate + ADP (R05661, EC 2.7.1.92). Catalysed by 5-dehydro-2-deoxygluconokinase: iolCB (LFA_1672).
- 3-Oxopropanoate => Acetyl-CoA. 3-Oxopropanoate + CoA + NAD+ <=> Acetyl-CoA + CO2 + NADH + H+ (R00705, EC 1.2.1.18, 1.2.1.27). Catalysed by malonate-semialdehyde dehydrogenase (acetylating) / methylmalonate-semialdehyde dehydrogenase: mmsA (LFA_0186).
- 3-Oxopropanoate => Acetyl-CoA. 3-Oxopropanoate + CoA + NADP+ <=> Acetyl-CoA + CO2 + NADPH + H+ (R00706, EC 1.2.1.18). Catalysed by malonate-semialdehyde dehydrogenase (acetylating) / methylmalonate-semialdehyde dehydrogenase: mmsA.
- Glycerone phosphate => D-Glyceraldehyde 3-phosphate. D-Glyceraldehyde 3-phosphate <=> Glycerone phosphate (R01015, EC 5.3.1.1). Catalysed by triosephosphate isomerase (TIM): tpi (LFA_3499).
- myo-Inositol 4-phosphate => myo-Inositol. myo-Inositol 4-phosphate + H2O <=> myo-Inositol + Orthophosphate (R01186, EC 3.1.3.25). Catalysed by myo-inositol-1(or 4)-monophosphatase: suhB.
- 1D-chiro-Inositol <=> 1-Keto-D-chiro-inositol. 1D-chiro-Inositol + NAD+ <=> 1-Keto-D-chiro-inositol + NADH + H+ (R09951, EC 1.1.1.369). Catalysed by myo-inositol 2-dehydrogenase / D-chiro-inositol 1-dehydrogenase: yrbE.
